Organism: Ketobacter alkanivorans. Proteins placed by automatic annotation (unreviewed entries).

Sub-pathway: thiamine phosphate from 4-amino-2-methyl-5-diphosphomethylpyrimidine and 4-methyl-5-(2-phosphoethyl)-thiazole
Step 1 of 1: thiamine phosphate synthase (EC 2.5.1.3). Genes: thiE (Kalk_16440, A0A2K9LNK5)
  4-methyl-5-(2-phosphooxyethyl)-thiazole + 4-amino-2-methyl-5-(diphosphooxymethyl)pyrimidine + H(+) = thiamine phosphate + diphosphate [RHEA:22328]
  2-(2-carboxy-4-methylthiazol-5-yl)ethyl phosphate + 4-amino-2-methyl-5-(diphosphooxymethyl)pyrimidine + 2 H(+) = thiamine phosphate + CO2 + diphosphate [RHEA:47848]
  2-[(2R,5Z)-2-carboxy-4-methylthiazol-5(2H)-ylidene]ethyl phosphate + 4-amino-2-methyl-5-(diphosphooxymethyl)pyrimidine + 2 H(+) = thiamine phosphate + CO2 + diphosphate [RHEA:47844]

Sub-pathway: thiamine diphosphate from thiamine phosphate
Step 1 of 1: thiamine-phosphate kinase (EC 2.7.4.16). Genes: thiL (Kalk_15165, A0A2K9LU01)
  thiamine phosphate + ATP = thiamine diphosphate + ADP [RHEA:15913]

Not placed at a step:
Member: phosphomethylpyrimidine synthase (EC 4.1.99.17). Genes: thiC (Kalk_13940, A0A2K9LRK2)
  5-amino-1-(5-phospho-beta-D-ribosyl)imidazole + S-adenosyl-L-methionine = 4-amino-2-methyl-5-(phosphooxymethyl)pyrimidine + CO + 5'-deoxyadenosine + formate + L-methionine + 3 H(+) [RHEA:24840]
Member: thiazole synthase (EC 2.8.1.10). Genes: thiG (Kalk_12750, A0A2K9LLW3)
  [ThiS sulfur-carrier protein]-C-terminal-Gly-aminoethanethioate + 2-iminoacetate + 1-deoxy-D-xylulose 5-phosphate = [ThiS sulfur-carrier protein]-C-terminal Gly-Gly + 2-[(2R,5Z)-2-carboxy-4-methylthiazol-5(2H)-ylidene]ethyl phosphate + 2 H2O + H(+) [RHEA:26297]
Other members. Genes: thiO (Kalk_05730, A0A2K9LI47), thiD (Kalk_16445, A0A2K9LNG7)

Pathway: thiamine diphosphate biosynthesis (cofactor biosynthesis) in Ketobacter alkanivorans.
